# Lyzl6
Organism: Rattus norvegicus (translated from human by orthology)
Evidence: text mining, prediction, high-throughput screens or automatic expansion of pathway diagrams; not curated as such by hand
Identifier: A0A077S6M4

Text-mined or predicted regulation:
- Transcription factors without a cited paper, each regulates transcription of Lyzl6: A0A8I5ZMQ8 [PAZAR, DoRothEA confidence D]